Macrococcoides canis LI021
==========================

Carbohydrate-active enzymes of this genome, by CAZy family (locus or protein name [GenBank protein]).
Taxonomy ID: 1855823
Lineage: cellular organisms; Bacteria; Bacillati; Bacillota; Bacilli; Caryophanales; Staphylococcaceae; Macrococcoides
Glycoside Hydrolases (GH) in 13 proteins; GlycosylTransferases (GT) in 23 proteins; Carbohydrate Esterases (CE) in 1 proteins; Carbohydrate-Binding Modules (CBM) in 8 proteins

GH3
  GOY09_10550 (NagZ) (fragment) [QUR95351.1]
GH13
  GOY09_06740 (TreC) [QUR94671.1]
  GOY09_05335 [QUR94416.1]
  GOY09_04205 [QUR94197.1]
GH32
  GOY09_03775 [QUR94127.1]
GH73
  GOY09_09670 [QUR95181.1]
  GOY09_02235 [QUR93835.1]
GHnc
  GOY09_02510 [QUR93890.1]
  GOY09_01435 [QUR93683.1]
GT2
  GOY09_02210 [QUR93830.1]
  GOY09_01060 (PgaC) [QUR95541.1]
  GOY09_01205 [QUR93637.1]
  GOY09_02180 [QUR93824.1]
  GOY09_02140 [QUR95549.1]
GT4
  GOY09_07540 (GtfA) [QUR94811.1]
  GOY09_02150 [QUR93818.1]
  GOY09_02095 [QUR93808.1]
  GOY09_02075 [QUR93804.1]
  GOY09_02130 [QUR93815.1]
  GOY09_02190 [QUR93826.1]
  GOY09_00080 (BshA) [QUR93426.1]
GT5
  GOY09_01465 [QUR95543.1]
GT8
  GOY09_07545 (GtfB) (fragment) [QUR94812.1]
GT26
  GOY09_02220 [QUR93832.1]
GT28
  GOY09_00280 [QUR93461.1]
  GOY09_02315 [QUR93851.1]
GT35
  GOY09_01460 (GlgP) [QUR93687.1]
GT51
  GOY09_08860 [QUR95059.1]
  GOY09_09980 [QUR95243.1]
  GOY09_00120 [QUR93434.1]
GT119
  GOY09_01750 [QUR93740.1]
  GOY09_07900 [QUR94882.1]
CE4
  GOY09_01050 (IcaB) [QUR93609.1]
CBM48+GH13
  GOY09_01480 (GlgB) [QUR93690.1]
  GOY09_01485 (PulA) [QUR93691.1]
CBM50
  GOY09_11435 [QUR95518.1]
  GOY09_08380 [QUR94967.1]
CBM50+CBM50
  GOY09_03010 [QUR93984.1]
CBM50+CBM50+CBM50
  GOY09_07495 [QUR94803.1]
CBM50+CBM50+GHnc
  GOY09_07855 [QUR94873.1]
  GOY09_07860 [QUR94874.1]